One subsystem of EMBL GEMs Roseivivax roseus DSM 23042, a genome-scale metabolic model of Roseivivax roseus DSM 23042: 23 reactions and 24 genes.
The model file names no subsystems; reactions are grouped by the subsystem or pathway that their identifiers have in BiGG, VMH, KEGG or MetaCyc, so a group may be only a fragment of its pathway.

1. Adenylosuccinate synthase, EC 6.3.4.4
   L-Aspartate + GTP + IMP -> N6-(1,2-Dicarboxyethyl)-AMP + GDP + 2 H+ + Phosphate  (cytosol)
   Genes: WP_092695426.1

2. Adenylsuccinate lyase, EC 4.3.2.2
   N6-(1,2-Dicarboxyethyl)-AMP <-> AMP + Fumarate  (cytosol)
   Genes: WP_092691788.1

3. Adenylosuccinate lyase, EC 4.3.2.2
   (S)-2-[5-Amino-1-(5-phospho-D-ribosyl)imidazole-4-carboxamido]succinate <-> 5-Amino-1-(5-Phospho-D-ribosyl)imidazole-4-carboxamide + Fumarate  (cytosol)
   Genes: WP_092691788.1

4. Phosphoribosylaminoimidazolecarboxamide formyltransferase, EC 2.1.2.3
   10-Formyltetrahydrofolate + 5-Amino-1-(5-Phospho-D-ribosyl)imidazole-4-carboxamide <-> 5-Formamido-1-(5-phospho-D-ribosyl)imidazole-4-carboxamide + 5,6,7,8-Tetrahydrofolate  (cytosol)
   Genes: WP_092695187.1

5. IMP cyclohydrolase, EC 3.5.4.10
   H2O + IMP <-> 5-Formamido-1-(5-phospho-D-ribosyl)imidazole-4-carboxamide  (cytosol)
   Genes: WP_092695187.1

6. Phosphoribosylglycinamide formyltransferase, EC 2.1.2.2
   10-Formyltetrahydrofolate + N1-(5-Phospho-D-ribosyl)glycinamide <-> N2-Formyl-N1-(5-phospho-D-ribosyl)glycinamide + H+ + 5,6,7,8-Tetrahydrofolate  (cytosol)
   Genes: WP_092691478.1 or WP_092693677.1

7. Phosphoribosylformylglycinamidine synthase, EC 6.3.5.3
   ATP + N2-Formyl-N1-(5-phospho-D-ribosyl)glycinamide + L-Glutamine + H2O -> ADP + 2-(Formamido)-N1-(5-phospho-D-ribosyl)acetamidine + L-Glutamate + H+ + Phosphate  (cytosol)
   Genes: WP_092694037.1

8. Phosphoribosylaminoimidazole synthase, EC 6.3.3.1
   ATP + 2-(Formamido)-N1-(5-phospho-D-ribosyl)acetamidine -> ADP + 5-amino-1-(5-phospho-D-ribosyl)imidazole + 2 H+ + Phosphate  (cytosol)
   Genes: WP_092691480.1

9. Phosphoribosylaminoimidazole carboxylase, EC 6.3.4.18
   5-amino-1-(5-phospho-D-ribosyl)imidazole + ATP + Bicarbonate -> 5-phosphoribosyl-5-carboxyaminoimidazole + ADP + H+ + Phosphate  (cytosol)

10. Phosphoribosylaminoimidazole carboxylase (mutase rxn), EC 5.4.99.18
   5-amino-1-(5-phospho-D-ribosyl)imidazole-4-carboxylate <-> 5-phosphoribosyl-5-carboxyaminoimidazole  (cytosol)
   Genes: WP_092689523.1

11. Aspartate carbamoyltransferase, EC 2.1.3.2
   L-Aspartate + Carbamoyl phosphate -> N-Carbamoyl-L-aspartate + H+ + Phosphate  (cytosol)
   Genes: WP_092690120.1

12. Dihydroorotase, EC 3.5.2.3
   (S)-Dihydroorotate + H2O <-> N-Carbamoyl-L-aspartate + H+  (cytosol)
   Genes: WP_092690127.1 or WP_092690245.1

13. CTP synthase (glutamine), EC 6.3.4.2
   ATP + L-Glutamine + H2O + UTP -> ADP + CTP + L-Glutamate + 2 H+ + Phosphate  (cytosol)
   Genes: WP_092695420.1

14. Dihydoorotic acid dehydrogenase (quinone8)
   (S)-Dihydroorotate + Ubiquinone-8 -> Orotate + Ubiquinol-8  (cytosol)
   Genes: WP_092694624.1

15. Orotate phosphoribosyltransferase, EC 2.4.2.10
   Orotidine 5'-phosphate + Diphosphate <-> Orotate + 5-Phospho-alpha-D-ribose 1-diphosphate  (cytosol)
   Genes: WP_092693917.1

16. Glutamine phosphoribosyldiphosphate amidotransferase, EC 2.4.2.14
   L-Glutamine + H2O + 5-Phospho-alpha-D-ribose 1-diphosphate -> L-Glutamate + Diphosphate + 5-Phospho-beta-D-ribosylamine  (cytosol)
   Genes: WP_092694127.1

17. Phosphoribosylglycinamide synthase, EC 6.3.4.13
   ATP + Glycine + 5-Phospho-beta-D-ribosylamine <-> ADP + N1-(5-Phospho-D-ribosyl)glycinamide + H+ + Phosphate  (cytosol)
   Genes: WP_092691480.1 or WP_092695454.1

18. Dihydroorotic acid (menaquinone-8)
   (S)-Dihydroorotate + Menaquinone 8 -> Menaquinol 8 + Orotate  (cytosol)
   Genes: WP_092694624.1 or (WP_092690253.1 and WP_092690256.1)

19. IMP dehydrogenase, EC 1.1.1.205
   H2O + IMP + NAD+ -> H+ + NADH + Xanthosine 5'-phosphate  (cytosol)
   Genes: WP_092686587.1 or WP_092694327.1

20. GMP synthase, EC 6.3.5.2
   ATP + Ammonium + Xanthosine 5'-phosphate -> AMP + GMP + 2 H+ + Diphosphate  (cytosol)
   Genes: WP_092695400.1

21. GMP synthase, EC 6.3.5.2
   ATP + L-Glutamine + H2O + Xanthosine 5'-phosphate -> AMP + L-Glutamate + GMP + 2 H+ + Diphosphate  (cytosol)
   Genes: WP_092686642.1 or WP_092695400.1

22. Orotidine-5'-phosphate decarboxylase, EC 4.1.1.23
   H+ + Orotidine 5'-phosphate -> CO2 + UMP  (cytosol)
   Genes: WP_092695238.1

23. Phosphoribosylaminoimidazolesuccinocarboxamide synthase, EC 6.3.2.6
   5-amino-1-(5-phospho-D-ribosyl)imidazole-4-carboxylate + L-Aspartate + ATP -> (S)-2-[5-Amino-1-(5-phospho-D-ribosyl)imidazole-4-carboxamido]succinate + ADP + H+ + Phosphate  (cytosol)
   Genes: WP_092687345.1

Subsystem: Purine and Pyrimidine Biosynthesis